MapMan bin: Photosynthesis > photophosphorylation > photosystem II > PS-II complex > oxygen-evolving center (OEC) extrinsic components > component OEC23/PsbP
Species: Oropetium thomaeum
Database: MapMan bin assignment (PLAZA 5.0)
Identifier: 1.1.1.2.2.2
Parent bin: Photosynthesis > photophosphorylation > photosystem II > PS-II complex > oxygen-evolving center (OEC) extrinsic components

Genes assigned to this bin (1):
- Ot_Chr7_g22514
